Pathway: Phenylalanine metabolism - Nitrosococcus halophilus
KEGG pathway nhl00360
Organism: Nitrosococcus halophilus (Prokaryotes > Bacteria > other Gammaproteobacteria > Nitrosococcus)
The steps and any description are KEGG's general ones. This genome's genes are matched to them by orthology.
Class: Metabolism > Amino acid metabolism

Reactions:
  Phenylpyruvate <=> L-Phenylalanine. L-Phenylalanine + 2-Oxoglutarate <=> Phenylpyruvate + L-Glutamate (R00694, EC 2.6.1.1, 2.6.1.9). Catalysed by aspartate aminotransferase: Nhal_3183, Nhal_3210; histidinol-phosphate aminotransferase: Nhal_2632, Nhal_0352.
  Phenylpyruvate => 2-Hydroxyphenylacetate. Phenylpyruvate + Oxygen <=> 2-Hydroxyphenylacetate + CO2 (R01372, EC 1.13.11.27). Catalysed by 4-hydroxyphenylpyruvate dioxygenase: Nhal_1217.
  D-Phenylalanine <=> Phenylpyruvate. D-Phenylalanine + 2-Oxoglutarate <=> Phenylpyruvate + D-Glutamate (R01582, EC 2.6.1.21). Catalysed by D-alanine transaminase: Nhal_0576.
  L-Phenylalanine => Phenethylamine. L-Phenylalanine <=> Phenethylamine + CO2 (R00699, EC 4.1.1.28). Catalysed by aromatic-L-amino-acid/L-tryptophan decarboxylase: Nhal_0369.
